Organism: Aquibacillus halophilus. Proteins placed by automatic annotation (unreviewed entries).

Member: glucose-1-phosphate adenylyltransferase (EC 2.7.7.27). Genes: glgC (GH741_07515, A0A6A8DB53), glgC (GH741_12485, A0A6A8DG17)
  alpha-D-glucose 1-phosphate + ATP + H(+) = ADP-alpha-D-glucose + diphosphate [RHEA:12120]
Member: starch synthase (EC 2.4.1.21). Genes: glgA (GH741_12495, A0A6A8DCV5)
  [(1->4)-alpha-D-glucosyl](n) + ADP-alpha-D-glucose = [(1->4)-alpha-D-glucosyl](n+1) + ADP + H(+) [RHEA:18189]
Other members. Genes: glgB (GH741_12480, A0A6A8DCS2)

Pathway: glycogen biosynthesis (glycan biosynthesis) in Aquibacillus halophilus.
